Pathway: Lysine degradation - Enterococcus montenegrensis
KEGG pathway ems00310
Organism: Enterococcus montenegrensis (Prokaryotes > Bacteria > Bacilli > Enterococcus)
The steps and any description are KEGG's general ones. This genome's genes are matched to them by orthology.
Only part of this genome's gene assignments is listed here.
Class: Metabolism > Amino acid metabolism

Reactions
Enzyme N6-(dihydrolipoyl)lysine => Enzyme N6-(lipoyl)lysine. Enzyme N6-(dihydrolipoyl)lysine + NAD+ <=> Enzyme N6-(lipoyl)lysine + NADH + H+ (R07618, EC 1.8.1.4). Catalysed by dihydrolipoyl dehydrogenase: lpdA (P3T75_05825).
4-Trimethylammoniobutanal => 4-Trimethylammoniobutanoate. 4-Trimethylammoniobutanal + NAD+ + H2O <=> 4-Trimethylammoniobutanoate + NADH + H+ (R03283, EC 1.2.1.3). Catalysed by aldehyde dehydrogenase (NAD+): P3T75_01045.
